MapMan bin: Cell cycle organisation > germline development > gamete fusion > gamete adhesion factor (GEX2)
Species: Quercus lobata
Database: MapMan bin assignment (PLAZA 5.0)
Identifier: 13.7.2.3
Parent bin: Cell cycle organisation > germline development > gamete fusion

Genes assigned to this bin (1):
- GEX2 (gamete expressed 2)
